# Protein modification > phosphorylation > TKL protein kinase superfamily > protein kinase (LRR-XIV)

Organism: Triticum dicoccoides
Source: MapMan bin assignment (PLAZA 5.0)

Genes assigned to this bin (5):
TRIDC4BG008650, TRIDC4AG040530, LOC119311975, TRIDC2BG039760, LOC119303310

Identifier: 18.4.1.14
Parent bin: Protein modification > phosphorylation > TKL protein kinase superfamily
